MapMan bin: Protein biosynthesis > organelle machinery > translation initiation
Species: Lactuca sativa
Database: MapMan bin assignment (PLAZA 5.0)
Identifier: 17.7.3
Parent bin: Protein biosynthesis > organelle machinery
Child terms with annotated genes: Protein biosynthesis > organelle machinery > translation initiation > methionyl-tRNA formyltransferase (1); Protein biosynthesis > organelle machinery > translation initiation > initiation factor (IF-1) (7); Protein biosynthesis > organelle machinery > translation initiation > initiation factor (IF-2) (2); Protein biosynthesis > organelle machinery > translation initiation > initiation factor (IF-3) (3)

Protein biosynthesis > organelle machinery > translation initiation > methionyl-tRNA formyltransferase (1):
Lsat_1_v5_gn_4_154881

Protein biosynthesis > organelle machinery > translation initiation > initiation factor (IF-1) (7):
Lsat_1_v5_gn_6_69061 Lsat_1_v5_gn_2_136980 Lsat_1_v5_gn_2_92080 Lsat_1_v5_gn_3_81720 Lsat_1_v5_gn_5_50421 Lsat_1_v5_gn_0_41600 Lsat_1_v5_gn_8_146180

Protein biosynthesis > organelle machinery > translation initiation > initiation factor (IF-2) (2):
Lsat_1_v5_gn_6_11741, Lsat_1_v5_gn_7_99460

Protein biosynthesis > organelle machinery > translation initiation > initiation factor (IF-3) (3):
Lsat_1_v5_gn_5_89380 Lsat_1_v5_gn_6_13820 Lsat_1_v5_gn_8_63881
